Organism: Dendrobium catenatum. Proteins placed by automatic annotation (unreviewed entries).

Member: phosphoenolpyruvate carboxykinase (ATP) (EC 4.1.1.49). Genes: PCKA (MA16_Dca015443, A0A2I0VBW5), MA16_Dca007348 (A0A2I0W8J6), PCKA (MA16_Dca020646, A0A2I0WKT8)
  oxaloacetate + ATP = phosphoenolpyruvate + ADP + CO2 [RHEA:18617]

Pathway: gluconeogenesis (carbohydrate biosynthesis) in Dendrobium catenatum.
